Coenzyme metabolism > tetrapyrrol biosynthesis > protoporphyrin IX formation > coproporphyrinogen III oxidase activities
Lonicera japonica, MapMan bin assignment (PLAZA 5.0)

Identifier: 7.12.4.2
Parent bin: Coenzyme metabolism > tetrapyrrol biosynthesis > protoporphyrin IX formation
Child terms with annotated genes: Coenzyme metabolism > tetrapyrrol biosynthesis > protoporphyrin IX formation > coproporphyrinogen III oxidase activities > oxygen-dependent coproporphyrinogen III oxidase (HemF) (1); Coenzyme metabolism > tetrapyrrol biosynthesis > protoporphyrin IX formation > coproporphyrinogen III oxidase activities > oxygen-independent coproporphyrinogen III oxidase (HemN) (1)

Coenzyme metabolism > tetrapyrrol biosynthesis > protoporphyrin IX formation > coproporphyrinogen III oxidase activities > oxygen-dependent coproporphyrinogen III oxidase (HemF) (1):
Lj6A29G59

Coenzyme metabolism > tetrapyrrol biosynthesis > protoporphyrin IX formation > coproporphyrinogen III oxidase activities > oxygen-independent coproporphyrinogen III oxidase (HemN) (1):
Lj5A100T59
